MapMan bin: Photosynthesis > photophosphorylation > cyclic electron flow
Species: Triticum dicoccoides
Database: MapMan bin assignment (PLAZA 5.0)
Identifier: 1.1.6
Parent bin: Photosynthesis > photophosphorylation
Child terms with annotated genes: Photosynthesis > photophosphorylation > cyclic electron flow > PGR5-PGRL1 complex (4)

Photosynthesis > photophosphorylation > cyclic electron flow > PGR5-PGRL1 complex (4):
LOC119312984, LOC119330624, LOC119338439, LOC119287277
